Proline degradation in Intestinibaculum porci SG0102

Genome GCF_003925875.1 (Erysipelotrichia); 1 of 2 orthologous groups present.

- AdhE, Succinate-semialdehyde dehydrogenase (COG1012; EC 1.2.1.16): SG0102_RS03405 (WP_125118657.1, 913 aa), SG0102_RS10100 (WP_125119806.1, 493 aa), SG0102_RS15065 (WP_269461200.1, 466 aa)
Not found in this genome: PutA (COG0506)
